Organism: Enterobius vermicularis. Proteins placed by automatic annotation (unreviewed entries).

Sub-pathway: D-ribose 5-phosphate from D-ribulose 5-phosphate (non-oxidative stage)
Step 1 of 1: ribose-5-phosphate isomerase (EC 5.3.1.6). Genes: EVEC_LOCUS1992 (A0A0N4UXL6), EVEC_LOCUS7677 (A0A0N4VCA5)
  aldehydo-D-ribose 5-phosphate = D-ribulose 5-phosphate [RHEA:14657]

Sub-pathway: D-glyceraldehyde 3-phosphate and beta-D-fructose 6-phosphate from D-ribose 5-phosphate and D-xylulose 5-phosphate (non-oxidative stage)
Step 2 of 3: transaldolase (EC 2.2.1.2). Genes: EVEC_LOCUS273 (A0A0N4UT58), EVEC_LOCUS2324 (A0A0N4UYG3)
  D-sedoheptulose 7-phosphate + D-glyceraldehyde 3-phosphate = D-erythrose 4-phosphate + beta-D-fructose 6-phosphate [RHEA:17053]

Sub-pathway: D-ribulose 5-phosphate from D-glucose 6-phosphate (oxidative stage)
Step 1 of 3: glucose-6-phosphate dehydrogenase (NADP(+)) (EC 1.1.1.49); glucose-6-phosphate dehydrogenase [NAD(P)(+)] (EC 1.1.1.363). Genes: EVEC_LOCUS9657 (A0A0N4VHL1)
  D-glucose 6-phosphate + NADP(+) = 6-phospho-D-glucono-1,5-lactone + NADPH + H(+) [RHEA:15841]
Step 2 of 3: 6-phosphogluconolactonase (EC 3.1.1.31). Genes: EVEC_LOCUS4789 (A0A0N4V4P2)
  6-phospho-D-glucono-1,5-lactone + H2O = 6-phospho-D-gluconate + H(+) [RHEA:12556]
Step 3 of 3: phosphogluconate dehydrogenase (NADP(+)-dependent, decarboxylating) (EC 1.1.1.44). Genes: EVEC_LOCUS6487 (A0A0N4V963)
  6-phospho-D-gluconate + NADP(+) = D-ribulose 5-phosphate + CO2 + NADPH [RHEA:10116]

Pathway: pentose phosphate pathway (carbohydrate degradation) in Enterobius vermicularis.
